Organism: Anopheles christyi. Proteins placed by automatic annotation (unreviewed entries).

Member: protein xylosyltransferase (EC 2.4.2.26). Genes: ACHR007012 (A0A182K8C7)
  L-seryl-[protein] + UDP-alpha-D-xylose = 3-O-(beta-D-xylosyl)-L-seryl-[protein] + UDP + H(+) [RHEA:50192]

Pathway: heparan sulfate biosynthesis (glycan metabolism) in Anopheles christyi.
